Fatty acid degradation - Betta splendens (Siamese fighting fish)
KEGG pathway bspl00071
Organism: Betta splendens (Siamese fighting fish) (Eukaryotes > Animals > Fishes > other Teleostei)
Projected from a reference pathway through KEGG orthologs, so not all of it need apply to this organism.
Class: Metabolism > Lipid metabolism

beta-Oxidation (module M00087, complete in this genome):
(1) Palmitoyl-CoA => trans-Hexadec-2-enoyl-CoA. Palmitoyl-CoA + FAD <=> trans-Hexadec-2-enoyl-CoA + FADH2 (R01279, EC 1.3.3.6, 1.3.8.7, 1.3.8.8, 1.3.8.9). Catalysed by acyl-CoA oxidase: acox3 (114849178), acox1 (114855493); acyl-CoA dehydrogenase: acadm (114844757); long-chain-acyl-CoA dehydrogenase: acadl (114870552); very long chain acyl-CoA dehydrogenase: acadvl (114843947).
(2) trans-Hexadec-2-enoyl-CoA <=> (S)-3-Hydroxyhexadecanoyl-CoA. (S)-3-Hydroxyhexadecanoyl-CoA <=> trans-Hexadec-2-enoyl-CoA + H2O (R04738, EC 4.2.1.17). Catalysed by enoyl-CoA hydratase: echs1 (114841772); enoyl-CoA hydratase / 3-hydroxyacyl-CoA dehydrogenase / 3,2-trans-enoyl-CoA isomerase: ehhadh (114847834); enoyl-CoA hydratase / long-chain 3-hydroxyacyl-CoA dehydrogenase: hadhab (114848644).
(3) (S)-3-Hydroxyhexadecanoyl-CoA <=> 3-Oxopalmitoyl-CoA. (S)-3-Hydroxyhexadecanoyl-CoA + NAD+ <=> 3-Oxopalmitoyl-CoA + NADH + H+ (R04737, EC 1.1.1.211, 1.1.1.35). Catalysed by 3-hydroxyacyl-CoA dehydrogenase: hadh (114862410); enoyl-CoA hydratase / 3-hydroxyacyl-CoA dehydrogenase / 3,2-trans-enoyl-CoA isomerase: ehhadh; enoyl-CoA hydratase / long-chain 3-hydroxyacyl-CoA dehydrogenase: hadhab.
(4) 3-Oxopalmitoyl-CoA <=> Tetradecanoyl-CoA + Acetyl-CoA. Tetradecanoyl-CoA + Acetyl-CoA <=> CoA + 3-Oxopalmitoyl-CoA (R03991, EC 2.3.1.16). Catalysed by acetyl-CoA acyltransferase 2: acaa2 (114863021); acetyl-CoA acyltransferase: hadhb (114849605); acetyl-CoA acyltransferase 1: acaa1 (114857700).
(5) Tetradecanoyl-CoA => trans-Tetradec-2-enoyl-CoA. Tetradecanoyl-CoA + FAD <=> trans-Tetradec-2-enoyl-CoA + FADH2 (R03990, EC 1.3.3.6, 1.3.8.7, 1.3.8.8, 1.3.8.9). Catalysed by acyl-CoA oxidase: acox3, acox1; acyl-CoA dehydrogenase: acadm; long-chain-acyl-CoA dehydrogenase: acadl; very long chain acyl-CoA dehydrogenase: acadvl.
(6) trans-Tetradec-2-enoyl-CoA <=> (S)-3-Hydroxytetradecanoyl-CoA. (S)-3-Hydroxytetradecanoyl-CoA <=> trans-Tetradec-2-enoyl-CoA + H2O (R04740, EC 4.2.1.17). Catalysed by enoyl-CoA hydratase: echs1; enoyl-CoA hydratase / 3-hydroxyacyl-CoA dehydrogenase / 3,2-trans-enoyl-CoA isomerase: ehhadh; enoyl-CoA hydratase / long-chain 3-hydroxyacyl-CoA dehydrogenase: hadhab.
(7) (S)-3-Hydroxytetradecanoyl-CoA <=> 3-Oxotetradecanoyl-CoA. (S)-3-Hydroxytetradecanoyl-CoA + NAD+ <=> 3-Oxotetradecanoyl-CoA + NADH (R04739, EC 1.1.1.211, 1.1.1.35). Catalysed by 3-hydroxyacyl-CoA dehydrogenase: hadh; enoyl-CoA hydratase / 3-hydroxyacyl-CoA dehydrogenase / 3,2-trans-enoyl-CoA isomerase: ehhadh; enoyl-CoA hydratase / long-chain 3-hydroxyacyl-CoA dehydrogenase: hadhab.
(8) 3-Oxotetradecanoyl-CoA <=> Lauroyl-CoA + Acetyl-CoA. Lauroyl-CoA + Acetyl-CoA <=> CoA + 3-Oxotetradecanoyl-CoA (R03858, EC 2.3.1.16). Catalysed by acetyl-CoA acyltransferase 2: acaa2; acetyl-CoA acyltransferase: hadhb; acetyl-CoA acyltransferase 1: acaa1.
(9) Lauroyl-CoA => 2-trans-Dodecenoyl-CoA. Lauroyl-CoA + FAD <=> 2-trans-Dodecenoyl-CoA + FADH2 (R03857, EC 1.3.3.6, 1.3.8.7, 1.3.8.8). Catalysed by acyl-CoA oxidase: acox3, acox1; acyl-CoA dehydrogenase: acadm; long-chain-acyl-CoA dehydrogenase: acadl.
(10) 2-trans-Dodecenoyl-CoA <=> (S)-3-Hydroxydodecanoyl-CoA. (S)-3-Hydroxydodecanoyl-CoA <=> 2-trans-Dodecenoyl-CoA + H2O (R04170, EC 4.2.1.17). Catalysed by enoyl-CoA hydratase: echs1; enoyl-CoA hydratase / 3-hydroxyacyl-CoA dehydrogenase / 3,2-trans-enoyl-CoA isomerase: ehhadh; enoyl-CoA hydratase / long-chain 3-hydroxyacyl-CoA dehydrogenase: hadhab.
(11) (S)-3-Hydroxydodecanoyl-CoA <=> 3-Oxododecanoyl-CoA. (S)-3-Hydroxydodecanoyl-CoA + NAD+ <=> 3-Oxododecanoyl-CoA + NADH + H+ (R04741, EC 1.1.1.211, 1.1.1.35). Catalysed by 3-hydroxyacyl-CoA dehydrogenase: hadh; enoyl-CoA hydratase / 3-hydroxyacyl-CoA dehydrogenase / 3,2-trans-enoyl-CoA isomerase: ehhadh; enoyl-CoA hydratase / long-chain 3-hydroxyacyl-CoA dehydrogenase: hadhab.
(12) 3-Oxododecanoyl-CoA <=> Decanoyl-CoA + Acetyl-CoA. Decanoyl-CoA + Acetyl-CoA <=> CoA + 3-Oxododecanoyl-CoA (R04742, EC 2.3.1.16). Catalysed by acetyl-CoA acyltransferase 2: acaa2; acetyl-CoA acyltransferase: hadhb; acetyl-CoA acyltransferase 1: acaa1.
(13) Decanoyl-CoA => trans-Dec-2-enoyl-CoA. Decanoyl-CoA + FAD <=> trans-Dec-2-enoyl-CoA + FADH2 (R04754, EC 1.3.3.6, 1.3.8.7, 1.3.8.8). Catalysed by acyl-CoA oxidase: acox3, acox1; acyl-CoA dehydrogenase: acadm; long-chain-acyl-CoA dehydrogenase: acadl.
(14) trans-Dec-2-enoyl-CoA <=> (S)-Hydroxydecanoyl-CoA. (S)-Hydroxydecanoyl-CoA <=> trans-Dec-2-enoyl-CoA + H2O (R04744, EC 4.2.1.17). Catalysed by enoyl-CoA hydratase: echs1; enoyl-CoA hydratase / 3-hydroxyacyl-CoA dehydrogenase / 3,2-trans-enoyl-CoA isomerase: ehhadh; enoyl-CoA hydratase / long-chain 3-hydroxyacyl-CoA dehydrogenase: hadhab.
(15) (S)-Hydroxydecanoyl-CoA <=> 3-Oxodecanoyl-CoA. (S)-Hydroxydecanoyl-CoA + NAD+ <=> 3-Oxodecanoyl-CoA + NADH + H+ (R04743, EC 1.1.1.211, 1.1.1.35). Catalysed by 3-hydroxyacyl-CoA dehydrogenase: hadh; enoyl-CoA hydratase / 3-hydroxyacyl-CoA dehydrogenase / 3,2-trans-enoyl-CoA isomerase: ehhadh; enoyl-CoA hydratase / long-chain 3-hydroxyacyl-CoA dehydrogenase: hadhab.
(16) 3-Oxodecanoyl-CoA <=> Octanoyl-CoA + Acetyl-CoA. Octanoyl-CoA + Acetyl-CoA <=> CoA + 3-Oxodecanoyl-CoA (R03778, EC 2.3.1.16). Catalysed by acetyl-CoA acyltransferase 2: acaa2; acetyl-CoA acyltransferase: hadhb; acetyl-CoA acyltransferase 1: acaa1.
(17) Octanoyl-CoA => trans-Oct-2-enoyl-CoA. Octanoyl-CoA + FAD <=> trans-Oct-2-enoyl-CoA + FADH2 (R03777, EC 1.3.3.6, 1.3.8.7, 1.3.8.8). Catalysed by acyl-CoA oxidase: acox3, acox1; acyl-CoA dehydrogenase: acadm; long-chain-acyl-CoA dehydrogenase: acadl.
(18) trans-Oct-2-enoyl-CoA <=> (S)-3-Hydroxyoctanoyl-CoA. (S)-3-Hydroxyoctanoyl-CoA <=> trans-Oct-2-enoyl-CoA + H2O (R04746, EC 4.2.1.17). Catalysed by enoyl-CoA hydratase: echs1; enoyl-CoA hydratase / 3-hydroxyacyl-CoA dehydrogenase / 3,2-trans-enoyl-CoA isomerase: ehhadh; enoyl-CoA hydratase / long-chain 3-hydroxyacyl-CoA dehydrogenase: hadhab.
(19) (S)-3-Hydroxyoctanoyl-CoA <=> 3-Oxooctanoyl-CoA. (S)-3-Hydroxyoctanoyl-CoA + NAD+ <=> 3-Oxooctanoyl-CoA + NADH + H+ (R04745, EC 1.1.1.211, 1.1.1.35). Catalysed by 3-hydroxyacyl-CoA dehydrogenase: hadh; enoyl-CoA hydratase / 3-hydroxyacyl-CoA dehydrogenase / 3,2-trans-enoyl-CoA isomerase: ehhadh; enoyl-CoA hydratase / long-chain 3-hydroxyacyl-CoA dehydrogenase: hadhab.
(20) 3-Oxooctanoyl-CoA <=> Hexanoyl-CoA + Acetyl-CoA. Hexanoyl-CoA + Acetyl-CoA <=> CoA + 3-Oxooctanoyl-CoA (R04747, EC 2.3.1.16). Catalysed by acetyl-CoA acyltransferase 2: acaa2; acetyl-CoA acyltransferase: hadhb; acetyl-CoA acyltransferase 1: acaa1.
(21) Hexanoyl-CoA => trans-Hex-2-enoyl-CoA. Hexanoyl-CoA + FAD <=> trans-Hex-2-enoyl-CoA + FADH2 (R04751, EC 1.3.3.6, 1.3.8.1, 1.3.8.5, 1.3.8.7, 1.3.8.8). Catalysed by acyl-CoA oxidase: acox3, acox1; butyryl-CoA dehydrogenase: acads (114866468); acyl-CoA dehydrogenase: acadm; long-chain-acyl-CoA dehydrogenase: acadl; short-chain 2-methylacyl-CoA dehydrogenase: acadsb (114845928).
(22) trans-Hex-2-enoyl-CoA <=> (S)-Hydroxyhexanoyl-CoA. (S)-Hydroxyhexanoyl-CoA <=> trans-Hex-2-enoyl-CoA + H2O (R04749, EC 4.2.1.17). Catalysed by enoyl-CoA hydratase: echs1; enoyl-CoA hydratase / 3-hydroxyacyl-CoA dehydrogenase / 3,2-trans-enoyl-CoA isomerase: ehhadh; enoyl-CoA hydratase / long-chain 3-hydroxyacyl-CoA dehydrogenase: hadhab.
(23) (S)-Hydroxyhexanoyl-CoA <=> 3-Oxohexanoyl-CoA. (S)-Hydroxyhexanoyl-CoA + NAD+ <=> 3-Oxohexanoyl-CoA + NADH + H+ (R04748, EC 1.1.1.211, 1.1.1.35). Catalysed by 3-hydroxyacyl-CoA dehydrogenase: hadh; enoyl-CoA hydratase / 3-hydroxyacyl-CoA dehydrogenase / 3,2-trans-enoyl-CoA isomerase: ehhadh; enoyl-CoA hydratase / long-chain 3-hydroxyacyl-CoA dehydrogenase: hadhab.
(24) 3-Oxohexanoyl-CoA <=> Butanoyl-CoA + Acetyl-CoA. Acetyl-CoA + Butanoyl-CoA <=> CoA + 3-Oxohexanoyl-CoA (R01177, EC 2.3.1.16, 2.3.1.9). Catalysed by acetyl-CoA C-acetyltransferase: acat2 (114849516), acat1 (114869184); acetyl-CoA acyltransferase 2: acaa2; acetyl-CoA acyltransferase: hadhb; acetyl-CoA acyltransferase 1: acaa1.
(25) Butanoyl-CoA => Crotonoyl-CoA. Butanoyl-CoA + FAD <=> FADH2 + Crotonoyl-CoA (R01175, EC 1.3.3.6, 1.3.8.1, 1.3.8.7). Catalysed by acyl-CoA oxidase: acox3, acox1; butyryl-CoA dehydrogenase: acads; acyl-CoA dehydrogenase: acadm; short-chain 2-methylacyl-CoA dehydrogenase: acadsb.
(26) Crotonoyl-CoA <=> (S)-3-Hydroxybutanoyl-CoA. (S)-3-Hydroxybutanoyl-CoA <=> Crotonoyl-CoA + H2O (R03026, EC 4.2.1.17). Catalysed by enoyl-CoA hydratase: echs1; enoyl-CoA hydratase / 3-hydroxyacyl-CoA dehydrogenase / 3,2-trans-enoyl-CoA isomerase: ehhadh; enoyl-CoA hydratase / long-chain 3-hydroxyacyl-CoA dehydrogenase: hadhab.
(27) (S)-3-Hydroxybutanoyl-CoA <=> Acetoacetyl-CoA. (S)-3-Hydroxybutanoyl-CoA + NAD+ <=> Acetoacetyl-CoA + NADH + H+ (R01975, EC 1.1.1.35). Catalysed by 3-hydroxyacyl-CoA dehydrogenase: hadh; enoyl-CoA hydratase / 3-hydroxyacyl-CoA dehydrogenase / 3,2-trans-enoyl-CoA isomerase: ehhadh.
(28) Acetoacetyl-CoA <=> Acetyl-CoA. 2 Acetyl-CoA <=> CoA + Acetoacetyl-CoA (R00238, EC 2.3.1.16, 2.3.1.9). Catalysed by acetyl-CoA C-acetyltransferase: acat2, acat1; acetyl-CoA acyltransferase 2: acaa2; acetyl-CoA acyltransferase: hadhb; acetyl-CoA acyltransferase 1: acaa1.

Further reactions:
* Hexadecanoic acid <=> Palmitoyl-CoA. ATP + Hexadecanoic acid + CoA <=> AMP + Palmitoyl-CoA + Diphosphate (R01280, EC 6.2.1.3). Catalysed by long-chain-fatty-acid---CoA ligase: acsl3b (114843998), acsl5 (114846434), acsl1a (114854670), acsl2 (114863154), acsl4a (114863938), 114864609, acsl3a (114867692), acsl6 (114869398); long-chain-fatty-acid---CoA ligase: acsbg2 (114853542), 114862036.
* L-Palmitoylcarnitine => Palmitoyl-CoA. Palmitoyl-CoA + L-Carnitine <=> CoA + L-Palmitoylcarnitine (R01923, EC 2.3.1.21). Catalysed by carnitine O-palmitoyltransferase 1, liver isoform: 114845556, cpt1ab (114856798), cpt1b (114857612), cpt1a2b (114860051); carnitine O-palmitoyltransferase 2: cpt2 (114853066).
* Glutaryl-CoA => Crotonoyl-CoA. Glutaryl-CoA + FAD <=> FADH2 + Crotonoyl-CoA + CO2 (R02487, EC 1.3.8.6). Catalysed by glutaryl-CoA dehydrogenase: 114860235, gcdha (114860562).
* cis,cis-3,6-Dodecadienoyl-CoA <=> trans,cis-Lauro-2,6-dienoyl-CoA (R04756, EC 5.3.3.8). Catalysed by enoyl-CoA hydratase / 3-hydroxyacyl-CoA dehydrogenase / 3,2-trans-enoyl-CoA isomerase: ehhadh; Delta3-Delta2-enoyl-CoA isomerase: eci1 (114860690); Delta3-Delta2-enoyl-CoA isomerase: eci2 (114853971).
* Primary alcohol <=> Aldehyde. Primary alcohol + NAD+ <=> Aldehyde + NADH + H+ (R00623, EC 1.1.1.1). Catalysed by S-(hydroxymethyl)glutathione dehydrogenase / alcohol dehydrogenase: 114848175, 114848176, 114848345, 114864470.
* Aldehyde <=> Fatty acid. Aldehyde + NAD+ + H2O <=> Fatty acid + NADH + H+ (R00631, EC 1.2.1.3). Catalysed by aldehyde dehydrogenase (NAD+): 114843283, aldh16a1 (114859954), 114867671, 114867672, aldh3a2b (114869740); aldehyde dehydrogenase family 9 member A1: aldh9a1b (114844019), aldh9a1a.1 (114853357); aldehyde dehydrogenase family 7 member A1: aldh7a1 (114854446).
* Fatty acid => omega-Hydroxy fatty acid. Fatty acid + Oxygen + [Reduced NADPH---hemoprotein reductase] <=> omega-Hydroxy fatty acid + [Oxidized NADPH---hemoprotein reductase] + H2O (R01348, EC 1.14.14.80). Catalysed by long-chain fatty acid omega-monooxygenase: cyp2u1 (114862387).

Modules complete in this genome:
* beta-Oxidation, acyl-CoA synthesis (M00086)
* beta-Oxidation (M00087)
